GMP biosynthesis in Anopheles culicifacies

Class: Purine metabolism. Proteins placed by automatic annotation (unreviewed entries).

Other members. Genes: ACUA021255 (A0A182MLN1)
